A KEGG organism pathway
Organism: Sphingobium yanoikuyae (Prokaryotes > Bacteria > Alphaproteobacteria > Sphingobium)
Derived from the reference map by orthology, which does not show that the pathway is active here.

Reaction sequence 1:
1. Phosphatidylethanolamine => Phosphatidyl-N-methylethanolamine. S-Adenosyl-L-methionine + Phosphatidylethanolamine <=> S-Adenosyl-L-homocysteine + Phosphatidyl-N-methylethanolamine (R02056, EC 2.1.1.17). Catalysed by phosphatidylethanolamine/phosphatidyl-N-methylethanolamine N-methyltransferase: A6768_04590.
2. Phosphatidyl-N-methylethanolamine => Phosphatidyl-N-dimethylethanolamine. S-Adenosyl-L-methionine + Phosphatidyl-N-methylethanolamine <=> S-Adenosyl-L-homocysteine + Phosphatidyl-N-dimethylethanolamine (R03424, EC 2.1.1.71). Catalysed by phosphatidylethanolamine/phosphatidyl-N-methylethanolamine N-methyltransferase: A6768_04590.
3. Phosphatidyl-N-dimethylethanolamine => Phosphatidylcholine. S-Adenosyl-L-methionine + Phosphatidyl-N-dimethylethanolamine <=> S-Adenosyl-L-homocysteine + Phosphatidylcholine (R01320, EC 2.1.1.71). Catalysed by phosphatidylethanolamine/phosphatidyl-N-methylethanolamine N-methyltransferase: A6768_04590.

Reaction sequence 2:
1. Phosphatidate => CDP-diacylglycerol. CTP + Phosphatidate <=> Diphosphate + CDP-diacylglycerol (R01799, EC 2.7.7.41). Catalysed by phosphatidate cytidylyltransferase: A6768_02560.
2. CDP-diacylglycerol => Phosphatidylserine. CDP-diacylglycerol + L-Serine <=> CMP + Phosphatidylserine (R01800, EC 2.7.8.8). Catalysed by CDP-diacylglycerol---serine O-phosphatidyltransferase: A6768_02525.
3. Phosphatidylserine => Phosphatidylethanolamine. Phosphatidylserine <=> Phosphatidylethanolamine + CO2 (R02055, EC 4.1.1.65). Catalysed by phosphatidylserine decarboxylase: A6768_02520.

Further reactions:
1,2-Diacyl-sn-glycerol => Diacylglycerylhomoserine. 1,2-Diacyl-sn-glycerol + S-Adenosyl-L-methionine <=> Diacylglycerylhomoserine + 5'-Methylthioadenosine (R09072). Catalysed by S-adenosylmethionine-diacylglycerol 3-amino-3-carboxypropyl transferase: A6768_09050.
Diacylglycerylhomoserine => Diacylglyceryl-N,N,N-trimethylhomoserine. Diacylglycerylhomoserine + 3 S-Adenosyl-L-methionine <=> Diacylglyceryl-N,N,N-trimethylhomoserine + 3 S-Adenosyl-L-homocysteine (R09073). Catalysed by S-adenosylmethionine-diacylgycerolhomoserine-N-methlytransferase: A6768_09045.
Phosphatidylcholine => 1-Acyl-sn-glycero-3-phosphocholine. Phosphatidylcholine + H2O <=> 1-Acyl-sn-glycero-3-phosphocholine + Fatty acid (R01315, EC 3.1.1.4). Catalysed by phospholipase A1/A2: A6768_17360.
Phosphatidylcholine => 2-Acyl-sn-glycero-3-phosphocholine. Phosphatidylcholine + H2O <=> 2-Acyl-sn-glycero-3-phosphocholine + Fatty acid (R01316, EC 3.1.1.32). Catalysed by phospholipase A1/A2: A6768_17360.
sn-Glycero-3-phosphocholine => sn-Glycerol 3-phosphate + Choline. sn-Glycero-3-phosphocholine + H2O <=> Choline + sn-Glycerol 3-phosphate (R01030, EC 3.1.4.46). Catalysed by glycerophosphoryl diester phosphodiesterase: A6768_24225.
sn-Glycerol 3-phosphate <=> Glycerone phosphate. sn-Glycerol 3-phosphate + NAD+ <=> Glycerone phosphate + NADH + H+ (R00842, EC 1.1.1.94). Catalysed by glycerol-3-phosphate dehydrogenase (NAD(P)+): A6768_19770.
1-Acyl-sn-glycerol 3-phosphate => Phosphatidate. Phosphatidate + CoA <=> 1-Acyl-sn-glycerol 3-phosphate + Acyl-CoA (R02241, EC 2.3.1.51). Catalysed by 1-acyl-sn-glycerol-3-phosphate acyltransferase: A6768_19960.
sn-Glycerol 3-phosphate <=> Glycerone phosphate. sn-Glycerol 3-phosphate + NADP+ <=> Glycerone phosphate + NADPH + H+ (R00844, EC 1.1.1.94). Catalysed by glycerol-3-phosphate dehydrogenase (NAD(P)+): A6768_19770.
sn-Glycerol 3-phosphate <=> Glycerone phosphate. sn-Glycerol 3-phosphate + FAD <=> Glycerone phosphate + FADH2 (R00848, EC 1.1.5.3). Catalysed by glycerol-3-phosphate dehydrogenase: A6768_24370.
sn-Glycerol 3-phosphate => 1-Acyl-sn-glycerol 3-phosphate. Acyl phosphate + sn-Glycerol 3-phosphate <=> 1-Acyl-sn-glycerol 3-phosphate + Orthophosphate (R12241, EC 2.3.1.275). Catalysed by acyl phosphate:glycerol-3-phosphate acyltransferase: plsY (A6768_09020).
Phosphatidylserine => 2-Acyl-sn-glycero-3-phosphoserine. Phosphatidylserine + H2O <=> 2-Acyl-sn-glycero-3-phosphoserine + Fatty acid (R04034, EC 3.1.1.32). Catalysed by phospholipase A1/A2: A6768_17360.
Phosphatidylethanolamine => 1-Acyl-sn-glycero-3-phosphoethanolamine. Phosphatidylethanolamine + H2O <=> 1-Acyl-sn-glycero-3-phosphoethanolamine + Fatty acid (R02053, EC 3.1.1.4). Catalysed by phospholipase A1/A2: A6768_17360.
sn-Glycero-3-phosphoethanolamine => Ethanolamine + sn-Glycerol 3-phosphate. sn-Glycero-3-phosphoethanolamine + H2O <=> Ethanolamine + sn-Glycerol 3-phosphate (R01470, EC 3.1.4.46). Catalysed by glycerophosphoryl diester phosphodiesterase: A6768_24225.
Phosphatidylethanolamine => 2-Acyl-sn-glycero-3-phosphoethanolamine. Phosphatidylethanolamine + H2O <=> 2-Acyl-sn-glycero-3-phosphoethanolamine + Fatty acid (R02054, EC 3.1.1.32). Catalysed by phospholipase A1/A2: A6768_17360.
CDP-diacylglycerol => Phosphatidylglycerophosphate. CDP-diacylglycerol + sn-Glycerol 3-phosphate <=> CMP + Phosphatidylglycerophosphate (R01801, EC 2.7.8.5). Catalysed by CDP-diacylglycerol---glycerol-3-phosphate 3-phosphatidyltransferase: pgsA (A6768_06140).
Phosphatidylglycerol => Cardiolipin. 2 Phosphatidylglycerol <=> Cardiolipin + Glycerol (R07390, EC 2.7.8.-). Catalysed by cardiolipin synthase A/B: cls (A6768_00500), A6768_16460.

Other genes on the map:
A6768_15170: lysophospholipase [K01048; EC 3.1.1.5]

This pathway is Glycerophospholipid metabolism - Sphingobium yanoikuyae.
KEGG pathway sya00564
Class: Metabolism > Lipid metabolism

Modules complete in this genome:
Phosphatidylcholine (PC) biosynthesis, PE => PC (M00091)
Phosphatidylethanolamine (PE) biosynthesis, PA => PS => PE (M00093)
